Organism: Rattus norvegicus (translated from human by orthology)
Evidence: text mining, prediction, high-throughput screens or automatic expansion of pathway diagrams; not curated as such by hand

Text-mined or predicted regulation:
- Nr1h4 represses transcription of [this gene product] [ExTRI, GEREDB; PMID 16269825, 16284190]
- Transcription factors without a cited paper, each regulates transcription of [this gene product]: Egr1, Foxa1, Spi1 [PAZAR, DoRothEA confidence D]; Nfic [RegNetwork, TRED, DoRothEA confidence D]

Target: Pon1
Identifier: P55159
Protein name: Serum paraoxonase/arylesterase 1